Glutamate metabolism in Ornithobacterium rhinotracheale DSM 15997
Subsystem of EMBL GEMs Ornithobacterium rhinotracheale DSM 15997, a genome-scale metabolic model of Ornithobacterium rhinotracheale DSM 15997. It holds 5 reactions and 4 genes.
The model file names no subsystems; reactions are grouped by the subsystem or pathway that their identifiers have in BiGG, VMH, KEGG or MetaCyc, so a group may be only a fragment of its pathway.

1. Glutaminase (GLUNpp), EC 6.3.5.5
   L-Glutamine + H2O -> L-Glutamate + Ammonium  (periplasm)
   Genes: ORNRH_RS03065 [WP_014790454_1]

2. Glutamine synthetase (GLNS), EC 6.3.1.2
   ATP + L-Glutamate + Ammonium -> ADP + L-Glutamine + H+ + Phosphate  (cytosol)
   Genes: ORNRH_RS01605 [WP_014790168_1]

3. Glutaminase (GLUN), EC 6.3.5.5
   L-Glutamine + H2O -> L-Glutamate + Ammonium  (cytosol)
   Genes: ORNRH_RS08710 [WP_014791484_1]

4. Glutamate dehydrogenase  NAD (GLUDxi), EC 1.4.1.4
   L-Glutamate + H2O + Nicotinamide adenine dinucleotide -> 2-Oxoglutarate + H+ + Nicotinamide adenine dinucleotide - reduced + Ammonium  (cytosol)
   Genes: ORNRH_RS10725 [WP_014791856_1]

5. Glutamate dehydrogenase (NADP) (GLUDy), EC 1.4.1.4
   L-Glutamate + H2O + Nicotinamide adenine dinucleotide phosphate <-> 2-Oxoglutarate + H+ + Nicotinamide adenine dinucleotide phosphate - reduced + Ammonium  (cytosol)
   Genes: ORNRH_RS10725 [WP_014791856_1]